One subsystem of 2290935.3 (emmamglass/ProbioticsAndWomensHealth), a genome-scale metabolic model of Parabacteroides acidifaciens: 57 reactions and 45 genes.
The model file names no subsystems; reactions are grouped by the subsystem or pathway that their identifiers have in BiGG, VMH, KEGG or MetaCyc, so a group may be only a fragment of its pathway.
Identifiers like pdi:BDI_0206 are KEGG genes, often of other species, which seem to stand in for this genome's matching genes.

1. Dcmp Aminohydrolase, EC 3.5.4.12
   dCMP + H2O + H+ <-> dUMP + NH3  (cytosol)
   Genes: pdi:BDI_0206

2. 5,10-Methylenetetrahydrofolate:dUMP C-methyltransferase, EC 2.1.1.45
   5-10-Methylenetetrahydrofolate + dUMP -> dTMP + Dihydrofolate  (cytosol)
   Genes: pdi:BDI_3749

3. 5'-nucleotidase (dTMP), EC 3.1.3.35, 3.1.3.5
   H2O + dTMP -> Thymidine + Phosphate  (cytosol)
   Genes: pdi:BDI_2635 or bxy:BXY_10430 or gpa:GPA_27650

4. 5'-Nucleotidase (Dump), EC 3.1.3.5
   H2O + dUMP -> Phosphate + Deoxyuridine  (cytosol)
   Genes: pdi:BDI_2635 or bxy:BXY_10430 or gpa:GPA_27650

5. deoxyuridine:orthophosphate 2-deoxy-D-ribosyltransferase, EC 2.4.2.1, 2.4.2.23, 2.4.2.3
   Deoxyuridine + Phosphate <-> Uracil + deoxyribose-1-phosphate  (cytosol)
   Genes: parc:CI960_09140 or pdi:BDI_2117

6. UMP diphosphorylase, EC 2.4.2.9
   Uracil + PRPP -> UMP + PPi + H+  (cytosol)
   Genes: pdi:BDI_1151

7. Rxnqt-4150, EC 3.1.3.5
   H2O + UMP -> Uridine + Phosphate  (cytosol)
   Genes: pdi:BDI_2635 or bxy:BXY_10430 or gpa:GPA_27650

8. Uridine:Phosphate Alpha-D-Ribosyltransferase, EC 2.4.2.2, 2.4.2.3
   Phosphate + Uridine <-> Uracil + Ribose 1-phosphate  (cytosol)
   Genes: pdi:BDI_2117

9. Cytidine Deaminase, EC 3.5.4.5
   H2O + H+ + Cytidine <-> NH3 + Uridine  (cytosol)
   Genes: pdi:BDI_2098

10. ITP:uridine 5'-phosphotransferase, EC 2.7.1.48
   ITP + Uridine <-> H+ + IDP + UMP  (cytosol)
   Genes: parc:CI960_22030

11. ITP:cytidine 5'-phosphotransferase, EC 2.7.1.48
   ITP + Cytidine <-> CMP + H+ + IDP  (cytosol)
   Genes: parc:CI960_22030

12. Ump Kinase, EC 2.7.4.14, 2.7.4.22, 2.7.4.4
   ATP + H+ + UMP <-> ADP + UDP  (cytosol)
   Genes: cle:Clole_1142 or pdi:BDI_3739 or pdi:BDI_3371

13. dUTP:uridine 5'-phosphotransferase, EC 2.7.1.48
   Uridine + dUTP <-> H+ + UMP + dUDP  (cytosol)
   Genes: parc:CI960_22030

14. dGTP:uridine 5'-phosphotransferase, EC 2.7.1.48
   dGTP + Uridine <-> H+ + UMP + dGDP  (cytosol)
   Genes: parc:CI960_22030

15. GTP:uridine 5'-phosphotransferase, EC 2.7.1.48
   GTP + Uridine <-> GDP + H+ + UMP  (cytosol)
   Genes: parc:CI960_22030

16. UTP:uridine 5'-phosphotransferase, EC 2.7.1.48
   UTP + Uridine <-> UDP + H+ + UMP  (cytosol)
   Genes: parc:CI960_22030

17. dCTP:uridine 5'-phosphotransferase, EC 2.7.1.48
   Uridine + dCTP <-> H+ + UMP + dCDP  (cytosol)
   Genes: parc:CI960_22030

18. dTTP:uridine 5'-phosphotransferase, EC 2.7.1.48
   Uridine + TTP <-> H+ + UMP + dTDP  (cytosol)
   Genes: parc:CI960_22030

19. ATP:uridine 5'-phosphotransferase, EC 2.7.1.48
   ATP + Uridine <-> ADP + H+ + UMP  (cytosol)
   Genes: parc:CI960_22030

20. dATP:uridine 5'-phosphotransferase, EC 2.7.1.48
   dATP + Uridine <-> H+ + UMP + dADP  (cytosol)
   Genes: parc:CI960_22030

21. dATP:cytidine 5'-phosphotransferase, EC 2.7.1.48
   dATP + Cytidine <-> CMP + H+ + dADP  (cytosol)
   Genes: parc:CI960_22030

22. Dtdp Phosphotransferase, EC 2.7.4.6
   ATP + dTDP <-> TTP + ADP  (cytosol)
   Genes: parc:CI960_12150

23. dTTP:cytidine 5'-phosphotransferase, EC 2.7.1.48
   TTP + Cytidine <-> CMP + H+ + dTDP  (cytosol)
   Genes: parc:CI960_22030

24. 2'-Deoxycytidine diphosphate:oxidized-thioredoxin 2'-oxidoreductase, EC 1.17.4.1
   CDP + trdrd <-> dCDP + H2O + trdox  (cytosol)
   Genes: pdi:BDI_0002

25. Cytidylate Kinase, EC 2.7.4.14, 2.7.4.25
   ATP + H+ + dCMP <-> ADP + dCDP  (cytosol)
   Genes: cle:Clole_1142 or pdi:BDI_3739

26. Dcdp Phosphotransferase, EC 2.7.4.6
   ATP + dCDP <-> ADP + dCTP  (cytosol)
   Genes: parc:CI960_12150

27. 2'-Deoxyuridine 5'-Triphosphate:Oxydized-Thioredoxin 2'-Oxidoreductase, EC 1.17.4.2
   CTP + trdrd <-> dCTP + H2O + trdox  (cytosol)
   Genes: aoe:Clos_0452

28. dCTP:cytidine 5'-phosphotransferase, EC 2.7.1.48
   dCTP + Cytidine <-> CMP + H+ + dCDP  (cytosol)
   Genes: parc:CI960_22030

29. Thioredoxin Reductase (Nadph), EC 1.6.4.5, 1.8.1.9
   NADPH + H+ + trdox <-> NADP + trdrd  (cytosol)
   Genes: mcht:MCHIJ_41150 or tfa:BW733_11380 or mauu:NCTC10437_02579 or tnr:Thena_0898 or bprs:CK3_07190 or mhas:MHAS_00306 or pdi:BDI_0401 or mmin:MMIN_38450 or req:REQ_25220

30. 2'-Deoxyuridine 5'-diphosphate:oxidized-thioredoxin, EC 1.17.4.1
   UDP + trdrd <-> dUDP + H2O + trdox  (cytosol)
   Genes: pdi:BDI_0002

31. Dudp Phosphotransferase, EC 2.7.4.6
   ATP + dUDP <-> ADP + dUTP  (cytosol)
   Genes: parc:CI960_12150

32. Dutp Pyrophosphatase, EC 3.6.1.19, 3.6.1.23
   dUTP + H2O -> PPi + 2 H+ + dUMP  (cytosol)
   Genes: pdi:BDI_3792 or pdi:BDI_3174 or parc:CI960_21225

33. 2'-Deoxyuridine 5'-Triphosphate:Oxydized-Thioredoxin 2'-Oxidoreductase, EC 1.17.4.2
   UTP + trdrd <-> H2O + dUTP + trdox  (cytosol)
   Genes: aoe:Clos_0452

34. dUTP:cytidine 5'-phosphotransferase, EC 2.7.1.48
   dUTP + Cytidine <-> CMP + H+ + dUDP  (cytosol)
   Genes: parc:CI960_22030

35. dGTP:cytidine 5'-phosphotransferase, EC 2.7.1.48
   dGTP + Cytidine <-> CMP + H+ + dGDP  (cytosol)
   Genes: parc:CI960_22030

36. Deoxycytidine aminohydrolase, EC 3.5.4.14, 3.5.4.5
   H2O + H+ + Deoxycytidine <-> NH3 + Deoxyuridine  (cytosol)
   Genes: pdi:BDI_2098

37. CARBPSYN-RXN, EC 6.3.5.5
   H2CO3 + H2O + 2 ATP + L-Glutamine -> Carbamoylphosphate + 2 ADP + Phosphate + L-Glutamate + 2 H+  (cytosol)
   Genes: parc:CI960_06835 or haxi:HAALTHF_04080n or pdi:BDI_0580 or pdi:BDI_3425

38. ASPCARBTRANS-RXN, EC 2.1.3.2
   L-Aspartate + Carbamoylphosphate -> N-Carbamoyl-L-aspartate + Phosphate + H+  (cytosol)
   Genes: pdi:BDI_0840 or pdi:BDI_0841

39. Dihydroorotase, EC 3.5.2.3
   H+ + N-Carbamoyl-L-aspartate <-> H2O + S-Dihydroorotate  (cytosol)
   Genes: parc:CI960_10675

40. Dihydroorotate Dehydrogenase (Ambiguous), EC 1.3.3.1, 1.3.98.1
   S-Dihydroorotate + O2 -> Orotate + H2O2  (cytosol)
   Genes: pdi:BDI_0543 or ldb:Ldb1530

41. OPRT, EC 2.4.2.10
   PPi + H+ + Orotidylic acid <-> PRPP + Orotate  (cytosol)
   Genes: hhi:HAH_3077 or pdi:BDI_3691

42. (S)-Dihydroorotate:Nad+ Oxidoreductase, EC 1.3.1.14, 1.3.3.2
   NAD + S-Dihydroorotate <-> NADH + H+ + Orotate  (cytosol)
   Genes: parc:CI960_09275

43. ODCase, EC 4.1.1.23
   Orotidylic acid + H+ -> CO2 + UMP  (cytosol)
   Genes: pdi:BDI_2103

44. 3-Hydroxypropionate:Nadp+ Oxidoreductase, EC 1.1.1.-, 1.1.1.298
   Hydracrylic acid + NADP <-> 3-Oxopropanoate + NADPH + H+  (cytosol)
   Genes: dej:AWY79_04235

45. 5'-Nucleotidase (Dcmp), EC 3.1.3.-, 3.1.3.5
   H2O + dCMP -> Deoxycytidine + Phosphate  (cytosol)
   Genes: pdi:BDI_2635 or bxy:BXY_10430 or gpa:GPA_27650

46. Cytidine-5'-Monophosphate Phosphohydrolase, EC 3.1.3.5, 3.1.3.91
   H2O + CMP -> Cytidine + Phosphate  (cytosol)
   Genes: pdi:BDI_2635 or bxy:BXY_10430 or gpa:GPA_27650

47. UTP:cytidine 5'-phosphotransferase, EC 2.7.1.48
   UTP + Cytidine <-> UDP + CMP + H+  (cytosol)
   Genes: parc:CI960_22030

48. ATP:cytidine 5'-phosphotransferase, EC 2.7.1.-, 2.7.1.213, 2.7.1.48
   ATP + Cytidine <-> ADP + CMP + H+  (cytosol)
   Genes: parc:CI960_22030

49. GTP:cytidine 5'-phosphotransferase, EC 2.7.1.-, 2.7.1.48
   GTP + Cytidine <-> GDP + CMP + H+  (cytosol)
   Genes: parc:CI960_22030

50. 5-Methylcytosine aminohydrolase, EC 3.5.4.1
   5-Methylcytosine + H2O + H+ <-> Thymine + NH3  (cytosol)
   Genes: loki:Lokiarch_40350

51. Cytosine aminohydrolase, EC 3.5.4.1
   Cytosine + H2O + H+ -> NH3 + Uracil  (cytosol)
   Genes: loki:Lokiarch_40350

52. Cytidylate Kinase, EC 2.7.4.14, 2.7.4.25
   ATP + CMP + H+ <-> ADP + CDP  (cytosol)
   Genes: cle:Clole_1142 or pdi:BDI_3739

53. ATP:CDP phosphotransferase, EC 2.7.4.6
   ATP + CDP <-> ADP + CTP  (cytosol)
   Genes: parc:CI960_12150

54. ATP:UDP phosphotransferase, EC 2.7.4.6
   ATP + UDP <-> ADP + UTP  (cytosol)
   Genes: parc:CI960_12150

55. CTP synthase, EC 6.3.4.2
   H2O + ATP + L-Glutamine + UTP -> ADP + Phosphate + L-Glutamate + CTP + 2 H+  (cytosol)
   Genes: hhm:BN341_18130 or pdi:BDI_0519

56. Utp:Ammonia Ligase (Adp-Forming), EC 6.3.4.2
   ATP + NH3 + UTP -> ADP + Phosphate + CTP + 2 H+  (cytosol)
   Genes: hhm:BN341_18130 or pdi:BDI_0519

57. Atp:2'-Deoxy-5-Hydroxymethylcytidine-5'-Diphosphate Phosphotransferase, EC 2.7.4.6
   2'-Deoxy-5-hydroxymethylcytidine-5'-diphosphate + ATP <-> 2'-Deoxy-5-hydroxymethylcytidine-5'-triphosphate + ADP  (cytosol)
   Genes: parc:CI960_12150

Subsystem: Pyrimidine metabolism